Steroid biosynthesis in Leishmania donovani
Subsystem of Path2Models BMID000000142254, a genome-scale metabolic model of Leishmania donovani. It holds 17 reactions and 10 genes.
The model assigns no subsystems; reactions are grouped by the KEGG pathway of their KEGG reaction, so a group may be only a fragment of its pathway. Arrows are two-way because the pipeline did not curate directions.

1. R07486, EC 1.14.21.6, 1.3.3.-
   2 H(+) + 5-dehydroavenasterol <=> avenasterol  (intracellular)
   Genes: LDBPK_231560
   KEGG R07486

2. 5alpha-cholest-7-en-3beta-ol, NADH:oxygen 5-oxidoreductase, EC 1.14.21.6
   2 H2O + cholesta-5,7-dien-3beta-ol + NAD(+) <=> H(+) + NADH(2-) + dioxygen + 5alpha-cholest-7-en-3beta-ol  (intracellular)
   Genes: LDBPK_231560
   KEGG R03310

3. 5alpha-cholest-7-en-3beta-ol, NADPH:oxygen 5-oxidoreductase, EC 1.14.21.6, 1.3.3.2
   2 H2O + NADP(+) + cholesta-5,7-dien-3beta-ol <=> H(+) + dioxygen + NADPH + 5alpha-cholest-7-en-3beta-ol  (intracellular)
   Genes: LDBPK_231560
   KEGG R07215

4. sterol,NADPH:oxygen oxidoreductase (14-methyl cleaving), EC 1.14.13.70
   4 H2O + formate + 3 NADP(+) + 4α-methyl-5α-ergosta-8,14,24(28)-trien-3β-ol <=> 2 H(+) + obtusifoliol + 3 dioxygen + 3 NADPH  (intracellular)
   Genes: LDBPK_111100
   KEGG R05731

5. Lanosterol,NADPH:oxygen oxidoreductase (14-methyl cleaving), EC 1.14.13.70
   2 H(+) + 3 dioxygen + lanosterol + 3 NADPH <=> 4,4-dimethyl-5alpha-cholesta-8,14,24-trien-3beta-ol + 4 H2O + formate + 3 NADP(+)  (intracellular)
   Genes: LDBPK_111100
   KEGG R05640

6. 4,4-dimethyl-5a-cholesta-8,24-dien-3b-ol:NADP+ D14-oxidoreductase, EC 1.3.1.70
   H(+) + 4,4-dimethyl-5alpha-cholesta-8,14,24-trien-3beta-ol + NADPH <=> NADP(+) + 14-demethyllanosterol  (intracellular)
   Genes: LDBPK_322470
   KEGG R05639

7. ergosterol:NADP+ Delta24(24(1))-oxidoreductase, EC 1.3.1.71
   H(+) + ergosta-5,7,22,24(28)-tetraen-3beta-ol + NADPH <=> NADP(+) + ergosterol  (intracellular)
   Genes: LDBPK_330730
   KEGG R05641

8. 5alpha-cholest-7-en-3beta-ol, NAD(P)H:oxygen 5-oxidoreductase, EC 1.14.21.6
   H(+) + ergosta-5,7,24(28)-trien-3beta-ol + NADPH <=> NADP(+) + episterol  (intracellular)
   Genes: LDBPK_231560
   KEGG R07505

9. R07497
   fecosterol <=> episterol  (intracellular)
   Genes: LDBPK_292250
   KEGG R07497

10. R07491, EC 1.14.21.6
   episterol <=> ergosta-5,7,24(28)-trien-3beta-ol  (intracellular)
   Genes: LDBPK_231560
   KEGG R07491

11. R07483, EC 1.3.1.70
   H(+) + NADPH + 4α-methyl-5α-ergosta-8,14,24(28)-trien-3β-ol <=> NADP(+) + 4α-methyl-5α-ergosta-8,24-dien-3β-ol  (intracellular)
   Genes: LDBPK_322470
   KEGG R07483

12. presqualene-diphosphate diphosphate-lyase (reducing, squalene-forming), EC 1.3.1.-, 1.3.1.96, 2.5.1.21
   H(+) + presqualene diphosphate + NADPH <=> diphosphate(3-) + squalene + NADP(+)  (intracellular)
   Genes: LDBPK_313050
   KEGG R02872

13. squalene,NADPH:oxygen oxidoreductase (2,3-epoxidizing), EC 1.14.13.132, 1.14.99.7
   H(+) + squalene + dioxygen + NADPH <=> (S)-2,3-epoxysqualene + H2O + NADP(+)  (intracellular)
   Genes: LDBPK_131360
   KEGG R02874

14. (S)-2,3-Epoxysqualene mutase (cyclizing, lanosterol-forming), EC 5.4.99.7
   (S)-2,3-epoxysqualene <=> lanosterol  (intracellular)
   Genes: LDBPK_060670
   KEGG R03199

15. farnesyl-diphosphate:farnesyl-diphosphate farnesyltransferase, EC 2.5.1.-, 2.5.1.103, 2.5.1.21, 2.5.1.96
   2 Farnesyl diphosphate <=> diphosphate(3-) + presqualene diphosphate  (intracellular)
   Genes: LDBPK_313050
   KEGG R00702

16. R07481, EC 2.1.1.41
   H(+) + S-adenosyl-L-homocysteine + 24-methylenecycloartanol <=> cycloartenol + S-adenosyl-L-methionine  (intracellular)
   Genes: LDBPK_362510 or LDBPK_362520
   KEGG R07481

17. S-Adenosyl-L-methionine:zymosterol C-methyltransferase, EC 2.1.1.41
   H(+) + fecosterol + S-adenosyl-L-homocysteine <=> S-adenosyl-L-methionine + zymosterol  (intracellular)
   Genes: LDBPK_362510 or LDBPK_362520
   KEGG R04427